AMP biosynthesis via de novo pathway in Arcobacter nitrofigilis DSM 7299

Class: Purine metabolism. Proteins placed by automatic annotation (unreviewed entries).

Sub-pathway: AMP from IMP
Step 1 of 2: adenylosuccinate synthase (EC 6.3.4.4). Genes: purA (Arnit_0238, D5V4U2)
  IMP + L-aspartate + GTP = N(6)-(1,2-dicarboxyethyl)-AMP + GDP + phosphate + 2 H(+) [RHEA:15753]
Step 2 of 2: adenylosuccinate lyase (EC 4.3.2.2). Genes: Arnit_0089 (D5V3P7)
  (2S)-2-[5-amino-1-(5-phospho-beta-D-ribosyl)imidazole-4-carboxamido]succinate = 5-amino-1-(5-phospho-beta-D-ribosyl)imidazole-4-carboxamide + fumarate [RHEA:23920]
  N(6)-(1,2-dicarboxyethyl)-AMP = fumarate + AMP [RHEA:16853]
